L-cysteine biosynthesis in Geodermatophilus obscurus

Class: Amino-acid biosynthesis. Proteins placed by automatic annotation (unreviewed entries).

Sub-pathway: L-cysteine from L-homocysteine and L-serine
Step 1 of 2: cystathionine beta-synthase (EC 4.2.1.22). Genes: SAMN05660359_03146 (A0A1I5GU77)
  L-homocysteine + L-serine = L,L-cystathionine + H2O [RHEA:10112]
